Organism: Phaseolus vulgaris. Proteins placed by automatic annotation (unreviewed entries).

Sub-pathway: CDP-diacylglycerol from sn-glycerol 3-phosphate
Step 1 of 3: glycerol-3-phosphate 1-O-acyltransferase (EC 2.3.1.15). Genes: PHAVU_002G136600g (V7CJ93)
  sn-glycerol 3-phosphate + an acyl-CoA = a 1-acyl-sn-glycero-3-phosphate + CoA [RHEA:15325]
Step 2 of 3: 1-acylglycerol-3-phosphate O-acyltransferase (EC 2.3.1.51). Genes: PHAVU_011G047600g (V7AF11), PHAVU_007G255300g (V7BKP4), PHAVU_005G147900g (V7BWP5), PHAVU_001G016800g (V7CTT0), PHAVU_001G136600g (V7CVW2)
  a 1-acyl-sn-glycero-3-phosphate + an acyl-CoA = a 1,2-diacyl-sn-glycero-3-phosphate + CoA [RHEA:19709]
Step 3 of 3: phosphatidate cytidylyltransferase (EC 2.7.7.41). Genes: PHAVU_008G272500g (V7B8Y0), PHAVU_007G124400g (V7BEP1)
  a 1,2-diacyl-sn-glycero-3-phosphate + CTP + H(+) = a CDP-1,2-diacyl-sn-glycerol + diphosphate [RHEA:16229]

Not placed at a step:
Other members. Genes: PHAVU_002G188100g (V7CKZ5)

Pathway: CDP-diacylglycerol biosynthesis (phospholipid metabolism) in Phaseolus vulgaris.
